Phenylalanine, tyrosine and tryptophan biosynthesis in Barnesiella sp. An22 (metagenomic species pangenome msp_0310)
Subsystem of Gut microbiome atlas model msp_0310, a genome-scale metabolic model of Barnesiella sp. An22 (metagenomic species pangenome msp_0310). It holds 15 reactions.
The model file names no subsystems; reactions are grouped by the subsystem or pathway that their identifiers have in BiGG, VMH, KEGG or MetaCyc, so a group may be only a fragment of its pathway.

reaction | equation | compartment | EC | gene rule | PMID
rxn00474: L-Serine hydro-lyase (adding indoleglycerol-phosphate) | L-Serine + indol → H2O + L-Tryptophan | cytosol | 4.2.1.20 | - | -
rxn00490: L-Arogenate hydro-lyase (decarboxylating) | H+ + Pretyrosine → H2O + CO2 + L-Phenylalanine | cytosol | 4.2.1.51, 4.2.1.91 | - | -
rxn01332: Phosphoenolpyruvate:D-erythrose-4-phosphate | H2O + Phosphoenolpyruvate + D-Erythrose4-phosphate → Phosphate + H+ + DAHP | cytosol | 2.5.1.54, 4.1.2.15 | - | -
rxn02212: 2-Dehydro-3-deoxy-D-arabino-heptonate 7-phosphate phosphate-lyase | DAHP → Phosphate + H+ + 5-Dehydroquinate | cytosol | 4.2.3.4, 4.6.1.3 | - | -
rxn02213: 3-Dehydroquinate hydro-lyase | 5-Dehydroquinate → H2O + 3-Dehydroshikimate | cytosol | 4.2.1.10 | - | -
rxn01740: Shikimate:NADP+ 5-oxidoreductase | NADP + Shikimate ⇌ NADPH + H+ + 3-Dehydroshikimate | cytosol | 1.1.1.25, 1.1.1.282 | - | -
rxn01682: (1S,2R)-1-C-(indol-3-yl)glycerol 3-phosphate | Glyceraldehyde3-phosphate + indol → Indoleglycerol phosphate | cytosol | 4.1.2.8, 4.2.1.20 | - | -
rxn01739: ATP:shikimate 3-phosphotransferase | ATP + Shikimate → ADP + 3-phosphoshikimate | cytosol | 2.7.1.71 | - | -
rxn02476: Phosphoenolpyruvate:3-phosphoshikimate | Phosphoenolpyruvate + 3-phosphoshikimate ⇌ Phosphate + H+ + 5-O--1-Carboxyvinyl-3-phosphoshikimate | cytosol | 2.5.1.19 | - | -
rxn01255: 5-O-(1-Carboxyvinyl)-3-phosphoshikimate phosphate-lyase | 5-O--1-Carboxyvinyl-3-phosphoshikimate → Phosphate + H+ + Chorismate | cytosol | 4.2.3.5 | - | -
rxn01256: Chorismate pyruvatemutase | Chorismate → Prephenate | cytosol | 5.4.99.5 | - | -
rxn01000: Prephenate hydro-lyase (decarboxylating) | H+ + Prephenate → H2O + CO2 + Phenylpyruvate | cytosol | 4.2.1.51, 4.2.1.91 | - | -
rxn01268: Prephenate:NAD+ oxidoreductase(decarboxylating) | NAD + Prephenate → NADH + CO2 + p-hydroxyphenylpyruvate | cytosol | 1.3.1.12, 1.3.1.43, 1.3.1.52 | - | -
rxn02508: N-(5-Phospho-beta-D-ribosyl)anthranilate ketol-isomerase | N-5-phosphoribosyl-anthranilate ⇌ 1-(2-carboxyphenylamino)-1-deoxyribulose 5-phosphate | cytosol | 5.3.1.24 | - | -
rxn02507: 1-(2-Carboxyphenylamino)-1-deoxy-D-ribulose-5-phosphate | H+ + 1-(2-carboxyphenylamino)-1-deoxyribulose 5-phosphate → H2O + CO2 + Indoleglycerol phosphate | cytosol | 4.1.1.48 | - | -